A KEGG organism pathway
Organism: Carnobacterium maltaromaticum (Prokaryotes > Bacteria > Bacilli > Carnobacterium)
Genes are placed on KEGG's reference pathway by orthology. The organism may not use every step.

Reactions
D-Fructose 6-phosphate <=> D-Mannose 6-phosphate. D-Mannose 6-phosphate <=> D-Fructose 6-phosphate (R00772, EC 5.3.1.8). Catalysed by mannose-6-phosphate isomerase: manA (BN424_776).
D-Fructose => D-Fructose 6-phosphate. ATP + D-Fructose <=> ADP + D-Fructose 6-phosphate (R00760, EC 2.7.1.4). Catalysed by fructokinase: gmuE (BN424_1024), scrK (BN424_3572).
D-Fructose 6-phosphate => D-Fructose 1,6-bisphosphate. ATP + D-Fructose 6-phosphate <=> ADP + D-Fructose 1,6-bisphosphate (R00756, EC 2.7.1.11). Catalysed by 6-phosphofructokinase 1: pfkA (BN424_1516).
D-Fructose 1,6-bisphosphate => D-Fructose 6-phosphate. D-Fructose 1,6-bisphosphate + H2O <=> D-Fructose 6-phosphate + Orthophosphate (R00762, EC 3.1.3.11). Catalysed by fructose-1,6-bisphosphatase III: fbp (BN424_890).
D-Fructose 1,6-bisphosphate <=> D-Glyceraldehyde 3-phosphate. D-Fructose 1,6-bisphosphate <=> Glycerone phosphate + D-Glyceraldehyde 3-phosphate (R01068, EC 4.1.2.13). Catalysed by fructose-bisphosphate aldolase, class II: fba (BN424_184).
D-Glyceraldehyde 3-phosphate <=> Glycerone phosphate (R01015, EC 5.3.1.1). Catalysed by triosephosphate isomerase (TIM): tpiA (BN424_2691).
D-Fructose 1-phosphate <=> Glycerone phosphate + D-Glyceraldehyde (R02568, EC 4.1.2.13). Catalysed by fructose-bisphosphate aldolase, class II: fba.
D-Fructose 1-phosphate => D-Fructose 1,6-bisphosphate. ATP + D-Fructose 1-phosphate <=> ADP + D-Fructose 1,6-bisphosphate (R13203, EC 2.7.1.56). Catalysed by 1-phosphofructokinase: pfkB (BN424_1980).
D-Fructose => D-Fructose 1-phosphate. Protein N(pi)-phospho-L-histidine + D-Fructose <=> Protein histidine + D-Fructose 1-phosphate (R03232, EC 2.7.1.202). Catalysed by fructose PTS system EIIA component: fruA (BN424_3107), fruA (BN424_3127); fructose PTS system EIIB component: frwB (BN424_3106), frwB (BN424_3126); fructose PTS system EIIBC or EIIC component: fruA (BN424_1981), fptC (BN424_3105), BN424_3125.
D-Mannose => D-Mannose 6-phosphate. Protein N(pi)-phospho-L-histidine + D-Mannose <=> Protein histidine + D-Mannose 6-phosphate (R02630, EC 2.7.1.191). Catalysed by mannose PTS system EIIA component: BN424_979; mannose PTS system EIIAB component: manX (BN424_129), manX2 (BN424_130); mannose PTS system EIIC component: manM (BN424_131); mannose PTS system EIID component: manN (BN424_132).
D-Sorbitol => Sorbitol 6-phosphate. Protein N(pi)-phospho-L-histidine + D-Sorbitol <=> Protein histidine + Sorbitol 6-phosphate (R05820, EC 2.7.1.198). Catalysed by glucitol/sorbitol PTS system EIIA component: ptsA (BN424_761).
D-Mannitol 1-phosphate <=> D-Fructose 6-phosphate. D-Mannitol 1-phosphate + NAD+ <=> D-Fructose 6-phosphate + NADH + H+ (R00758, EC 1.1.1.17). Catalysed by mannitol-1-phosphate 5-dehydrogenase: mtlD (BN424_1809).
Mannitol => D-Mannitol 1-phosphate. Protein N(pi)-phospho-L-histidine + Mannitol <=> Protein histidine + D-Mannitol 1-phosphate (R02704, EC 2.7.1.197). Catalysed by mannitol PTS system EIIA component: mtlF (BN424_1810); mannitol PTS system EIICBA or EIICB component: mtlA (BN424_1812), mtlA (BN424_255).

This pathway is Fructose and mannose metabolism - Carnobacterium maltaromaticum.
KEGG pathway cml00051
Class: Metabolism > Carbohydrate metabolism
